IMP biosynthesis via de novo pathway in Sporisorium scitamineum

Class: Purine metabolism. Proteins placed by automatic annotation (unreviewed entries).

Sub-pathway: 5-amino-1-(5-phospho-D-ribosyl)imidazole from N(2)-formyl-N(1)-(5-phospho-D-ribosyl)glycinamide
Step 1 of 2: phosphoribosylformylglycinamidine synthase (EC 6.3.5.3). Genes: SSCI17670.1 (A0A0F7S1S0)
  N(2)-formyl-N(1)-(5-phospho-beta-D-ribosyl)glycinamide + L-glutamine + ATP + H2O = 2-formamido-N(1)-(5-O-phospho-beta-D-ribosyl)acetamidine + L-glutamate + ADP + phosphate + H(+) [RHEA:17129]
Step 2 of 2: phosphoribosylformylglycinamidine cyclo-ligase (EC 6.3.3.1); phosphoribosylamine--glycine ligase (EC 6.3.4.13). Genes: SSCI45440.1 (A0A0F7S0P2)
  2-formamido-N(1)-(5-O-phospho-beta-D-ribosyl)acetamidine + ATP = 5-amino-1-(5-phospho-beta-D-ribosyl)imidazole + ADP + phosphate + H(+) [RHEA:23032]
  5-phospho-beta-D-ribosylamine + glycine + ATP = N(1)-(5-phospho-beta-D-ribosyl)glycinamide + ADP + phosphate + H(+) [RHEA:17453]

Sub-pathway: 5-amino-1-(5-phospho-D-ribosyl)imidazole-4-carboxylate from 5-amino-1-(5-phospho-D-ribosyl)imidazole (carboxylase route)
Step 1 of 1: phosphoribosylaminoimidazole carboxylase (EC 4.1.1.21). Genes: SSCI19040.1 (A0A0F7RXI1)
  5-amino-1-(5-phospho-D-ribosyl)imidazole-4-carboxylate + H(+) = 5-amino-1-(5-phospho-beta-D-ribosyl)imidazole + CO2 [RHEA:10792]

Sub-pathway: 5-amino-1-(5-phospho-D-ribosyl)imidazole-4-carboxamide from 5-amino-1-(5-phospho-D-ribosyl)imidazole-4-carboxylate
Step 2 of 2: adenylosuccinate lyase (EC 4.3.2.2). Genes: SSCI79620.1 (A0A0F7S9G1)
  (2S)-2-[5-amino-1-(5-phospho-beta-D-ribosyl)imidazole-4-carboxamido]succinate = 5-amino-1-(5-phospho-beta-D-ribosyl)imidazole-4-carboxamide + fumarate [RHEA:23920]
  N(6)-(1,2-dicarboxyethyl)-AMP = fumarate + AMP [RHEA:16853]

Sub-pathway: IMP from 5-formamido-1-(5-phospho-D-ribosyl)imidazole-4-carboxamide
Step 1 of 1: IMP cyclohydrolase (EC 3.5.4.10); phosphoribosylaminoimidazolecarboxamide formyltransferase (EC 2.1.2.3). Genes: SSCI18840.1 (A0A0F7S7I8)
  IMP + H2O = 5-formamido-1-(5-phospho-D-ribosyl)imidazole-4-carboxamide [RHEA:18445]
  (6R)-10-formyltetrahydrofolate + 5-amino-1-(5-phospho-beta-D-ribosyl)imidazole-4-carboxamide = 5-formamido-1-(5-phospho-D-ribosyl)imidazole-4-carboxamide + (6S)-5,6,7,8-tetrahydrofolate [RHEA:22192]

Not placed at a step:
Other members. Genes: SSCI40350.1 (A0A0F7RYC3), SSCI44140.1 (A0A0F7S0L0)
